Gut microbiome atlas model msp_1992: genome-scale metabolic model of unclassified Bacteroides (metagenomic species pangenome msp_1992)
An automatically built model of a metagenomic species pangenome from the Human Gut Microbiome Atlas. It has no gene rules.

The model has 1118 reactions, 1132 metabolites and 0 genes. Metabolites by compartment: cytosol 994, boundary 137, extracellularC 1.
The model file names no subsystems; reactions are grouped by the subsystem or pathway that their identifiers have in BiGG, VMH, KEGG or MetaCyc, so a group may be only a fragment of its pathway.

Subsystems (reactions, genes):
- Reactions with no subsystem: 258, 0
- Transport: 148, 0
- Exchange and demand reactions: 130, 0
- Purine metabolism: 60, 0
- Pyrimidine metabolism: 41, 0
- Fatty acid biosynthesis: 39, 0
- Porphyrin and chlorophyll metabolism: 25, 0
- Glycine, serine and threonine metabolism: 23, 0
- Galactose metabolism: 17, 0
- Aminoacyl-tRNA biosynthesis: 15, 0
- Alanine, aspartate and glutamate metabolism: 14, 0
- Arginine and proline metabolism: 13, 0
- Phenylalanine, tyrosine and tryptophan biosynthesis: 13, 0
- Nicotinate and nicotinamide metabolism: 12, 0
- Pentose phosphate pathway: 12, 0
- Terpenoid backbone biosynthesis: 12, 0
- Cysteine and methionine metabolism: 11, 0
- Pentose and glucuronate interconversions: 11, 0
- Lysine biosynthesis: 11, 0
- Amino sugar and nucleotide sugar metabolism: 10, 0
- Starch and sucrose metabolism: 10, 0
- Glyoxylate and dicarboxylate metabolism: 9, 0
- Glycolysis / Gluconeogenesis: 9, 0
- One carbon pool by folate: 9, 0
- Pantothenate and CoA biosynthesis: 8, 0
- Pyruvate metabolism: 8, 0
- Fatty Acid Degradation: 8, 0
- Drug metabolism - other enzymes: 8, 0
- Glycerophospholipid metabolism: 7, 0
- Fructose and mannose metabolism: 7, 0
- Propanoate metabolism: 7, 0
- Peptidoglycan biosynthesis: 7, 0
- Riboflavin metabolism: 6, 0
- Thiamine metabolism: 6, 0
- Steroid hormone biosynthesis: 6, 0
- Lipopolysaccharide biosynthesis: 6, 0
- Vitamin B6 metabolism: 5, 0
- Folate biosynthesis: 5, 0
- Butanoate metabolism: 5, 0
- Sphingolipid metabolism: 5, 0
- Citrate cycle (TCA cycle): 4, 0
- Glutathione metabolism: 4, 0
- Ubiquinone and other terpenoid-quinone biosynthesis: 4, 0
- Glycerolipid metabolism: 4, 0
- Biotin metabolism: 4, 0
- Primary bile acid biosynthesis: 4, 0
- Nitrogen metabolism: 3, 0
- D-Glutamine and D-glutamate metabolism: 3, 0
- Streptomycin biosynthesis: 3, 0
- Phenylalanine metabolism: 3, 0
- Histidine metabolism: 3, 0
- Nitrotoluene degradation: 3, 0
- Retinol metabolism: 3, 0
- Taurine and hypotaurine metabolism: 2, 0
- D-Alanine metabolism: 2, 0
- Methane metabolism: 2, 0
- Sulfur metabolism: 2, 0
- Valine, leucine and isoleucine degradation: 2, 0
- L-idonate degradation: 2, 0
- Cyanoamino acid metabolism: 2, 0
- Ether lipid metabolism: 2, 0
- Phenylpropanoid biosynthesis: 2, 0
- Valine, leucine and isoleucine biosynthesis: 2, 0
- (aminomethyl)phosphonate degradation: 1, 0
- Tropane, piperidine and pyridine alkaloid biosynthesis: 1, 0
- pyruvate fermentation to acetate and lactate I: 1, 0
- superoxide radicals degradation: 1, 0
- glucose and glucose-1-phosphate degradation: 1, 0
- S-methyl-5-thio-alpha-D-ribose 1-phosphate degradation II: 1, 0
- beta-Alanine metabolism: 1, 0
- beta-alanine biosynthesis II: 1, 0
- choline-O-sulfate degradation: 1, 0
- Carbon fixation in photosynthetic organisms: 1, 0
- Synthesis and degradation of ketone bodies: 1, 0
- D-arabinose degradation II: 1, 0
- sedoheptulose bisphosphate bypass: 1, 0
- homospermidine biosynthesis: 1, 0
- L-lysine biosynthesis I: 1, 0
- C5-Branched dibasic acid metabolism: 1, 0
- Tyrosine metabolism: 1, 0
- Lysine degradation: 1, 0
- Benzoate degradation: 1, 0
- Phosphonate and phosphinate metabolism: 1, 0
- lactose degradation II: 1, 0
- Selenocompound metabolism: 1, 0
- Butirosin and neomycin biosynthesis: 1, 0
- Biosynthesis of ansamycins: 1, 0
- N-Glycan biosynthesis: 1, 0
- Glycosphingolipid biosynthesis - ganglio series: 1, 0
- UREA CYCLE: 1, 0
- Biosynthesis of unsaturated fatty acids: 1, 0
- Lipoic acid metabolism: 1, 0
- superpathway of cytosolic glycolysis (plants), pyruvate dehydrogenase and TCA cycle: 1, 0
- superpathway of fatty acid biosynthesis II (plant): 1, 0
- palmitate biosynthesis I (animals and fungi): 1, 0
- Flavone and flavonol biosynthesis: 1, 0
- Tryptophan metabolism: 1, 0
- sulfide oxidation III (persulfide dioxygenase): 1, 0
- ATP biosynthesis: 1, 0
- L-leucine degradation I: 1, 0

Biomass reaction Biomass_Bacteria: 54.613 H2O + 59.98 ATP + 0.001787 NAD + 4.5e-05 NADH + 0.000335 NADPH + 0.000112 NADP + 0.000168 CoA + 0.01128 NH3 + 0.000223 FAD + 0.000223 Pyridoxal phosphate + 0.000223 S-Adenosyl-L-methionine + 0.000279 Acetyl-CoA + 0.2557 L-Glutamate + 0.000223 Heme + 0.003008 Mn2+ + 0.5953 Glycine + 0.003008 Zn2+ + 0.4991 L-Alanine + 0.2091 GTP + 0.3334 L-Lysine + 0.2342 L-Aspartate + 0.000223 GSH + 0.00376 Sulfate + 0.2874 L-Arginine + 0.1298 CTP + 0.2557 L-Glutamine + 0.2097 L-Serine + 0.000223 TPP + 0.003008 Cu2+ + 0.1493 L-Methionine + 0.1401 UTP + 0.004512 Ca2+ + 0.05523 L-Tryptophan + 0.18 L-Phenylalanine + 0.134 L-Tyrosine + 3.1e-05 Malonyl-CoA + 9.8e-05 Succinyl-CoA + 0.08899 L-Cysteine + 0.000223 Tetrahydrofolate + 0.004512 Cl- + 0.4378 L-Leucine + 0.02481 dATP + 0.03327 Putrescine + 0.0921 L-Histidine + 0.000223 5-10-Methylenetetrahydrofolate + 0.2148 L-Proline + 0.2342 L-Asparagine + 0.003008 Co2+ + 0.4119 L-Valine + 0.2465 L-Threonine + 0.000223 10-Formyltetrahydrofolate + 0.000223 Chorismate + 0.000223 Riboflavin + 0.02561 dGTP + 0.007519 Mg + 0.006744 Spermidine + 0.2823 L-Isoleucine + 0.000223 5-Methyltetrahydrofolate + 0.02561 dCTP + 0.02481 TTP + 0.000223 Siroheme + 5.5e-05 Bactoprenyl diphosphate + 0.006767 Fe2+ + 0.006767 fe3 + 0.001345 two linked disacharide tripeptide murein units (uncrosslinked, middle of chain) + 0.000605 two disacharide linked murein units, tripeptide crosslinked tetrapeptide (A2pm->D-ala) (middle of chain) + 0.005381 two linked disacharide tetrapeptide murein units (uncrosslinked, middle of chain) + 0.005448 two disacharide linked murein units, tetrapeptide corsslinked tetrapeptide (A2pm->D-ala) (middle of chain) + 0.000673 three disacharide linked murein units (tetrapeptide crosslinked tetrapeptide (A2pm->D-ala) & tetrapeptide corsslinked tetrapeptide (A2pm->D-ala)) (middle of chain) => 59.81 ADP + 58.8062 Phosphate + 0.7498 PPi + 59.81 H+ + Biomass